Pathway: Valine, leucine and isoleucine degradation - Vibrio aquimaris
KEGG pathway vaq00280
Organism: Vibrio aquimaris (Prokaryotes > Bacteria > other Gammaproteobacteria > Vibrio)
Derived from the reference map by orthology, which does not show that the pathway is active here.
Only part of this genome's gene assignments is listed here.
Class: Metabolism > Amino acid metabolism

## Leucine degradation, leucine => acetoacetate + acetyl-CoA (module M00036, partly present)
1. L-Leucine <=> 4-Methyl-2-oxopentanoate. L-Leucine + 2-Oxoglutarate <=> 4-Methyl-2-oxopentanoate + L-Glutamate (R01090, EC 2.6.1.42). Catalysed by branched-chain amino acid aminotransferase: ilvE (FIV01_00235).
2. 4-Methyl-2-oxopentanoate + Enzyme N6-(lipoyl)lysine => [Dihydrolipoyllysine-residue (2-methylpropanoyl)transferase] S-(3-methylbutanoyl)dihydrolipoyllysine. 4-Methyl-2-oxopentanoate + Thiamin diphosphate <=> 3-Methyl-1-hydroxybutyl-ThPP + CO2 (R07601, EC 1.2.4.4). Catalysed by 2-oxoisovalerate dehydrogenase E1 component subunit alpha: pdhA (FIV01_15955); 2-oxoisovalerate dehydrogenase E1 component subunit beta: pdhB (FIV01_15960). Then: 3-Methyl-1-hydroxybutyl-ThPP + Enzyme N6-(lipoyl)lysine <=> [Dihydrolipoyllysine-residue (2-methylpropanoyl)transferase] S-(3-methylbutanoyl)dihydrolipoyllysine + Thiamin diphosphate (R07602, EC 1.2.4.4). Catalysed by 2-oxoisovalerate dehydrogenase E1 component subunit alpha: pdhA; 2-oxoisovalerate dehydrogenase E1 component subunit beta: pdhB.
3. [Dihydrolipoyllysine-residue (2-methylpropanoyl)transferase] S-(3-methylbutanoyl)dihydrolipoyllysine => 3-Methylbutanoyl-CoA + Enzyme N6-(dihydrolipoyl)lysine. 3-Methylbutanoyl-CoA + Enzyme N6-(dihydrolipoyl)lysine <=> CoA + [Dihydrolipoyllysine-residue (2-methylpropanoyl)transferase] S-(3-methylbutanoyl)dihydrolipoyllysine (R04097, EC 2.3.1.168). Catalysed by 2-oxoisovalerate dehydrogenase E2 component (dihydrolipoyl transacylase): pdhC (FIV01_15965).
4. Enzyme N6-(dihydrolipoyl)lysine => Enzyme N6-(lipoyl)lysine. Enzyme N6-(dihydrolipoyl)lysine + NAD+ <=> Enzyme N6-(lipoyl)lysine + NADH + H+ (R07618, EC 1.8.1.4). Catalysed by dihydrolipoyl dehydrogenase: pdhD (FIV01_01105), lpdA (FIV01_12315).
5. From the product of step 3: 3-Methylbutanoyl-CoA => 3-Methylcrotonyl-CoA. 3-Methylbutanoyl-CoA + FAD <=> 3-Methylcrotonyl-CoA + FADH2 (R04095, EC 1.3.8.4). Catalysed by isovaleryl-CoA dehydrogenase: acdA2 (FIV01_16030).
6. 3-Methylcrotonyl-CoA => 3-Methylglutaconyl-CoA. ATP + 3-Methylcrotonyl-CoA + HCO3- <=> ADP + Orthophosphate + 3-Methylglutaconyl-CoA (R04138, EC 6.4.1.4). Catalysed by 3-methylcrotonyl-CoA carboxylase beta subunit: FIV01_16035.
7. 3-Methylglutaconyl-CoA <=> (S)-3-Hydroxy-3-methylglutaryl-CoA. (S)-3-Hydroxy-3-methylglutaryl-CoA <=> 3-Methylglutaconyl-CoA + H2O (R02085, EC 4.2.1.18). Catalysed by methylglutaconyl-CoA hydratase: FIV01_16040.
8. (S)-3-Hydroxy-3-methylglutaryl-CoA => Acetoacetate. (S)-3-Hydroxy-3-methylglutaryl-CoA <=> Acetyl-CoA + Acetoacetate (R01360, EC 4.1.3.4). Catalysed by hydroxymethylglutaryl-CoA lyase: yngG (FIV01_16045).

## Further reactions
* 3-Methyl-2-oxobutanoic acid + Thiamin diphosphate => 2-Methyl-1-hydroxypropyl-ThPP. 3-Methyl-2-oxobutanoic acid + Thiamin diphosphate <=> 2-Methyl-1-hydroxypropyl-ThPP + CO2 (R07599, EC 1.2.4.4). Catalysed by 2-oxoisovalerate dehydrogenase E1 component subunit alpha: pdhA; 2-oxoisovalerate dehydrogenase E1 component subunit beta: pdhB.
* 2-Methyl-1-hydroxypropyl-ThPP + Enzyme N6-(lipoyl)lysine <=> [Dihydrolipoyllysine-residue (2-methylpropanoyl)transferase] S-(2-methylpropanoyl)dihydrolipoyllysine + Thiamin diphosphate (R07600, EC 1.2.4.4). Catalysed by 2-oxoisovalerate dehydrogenase E1 component subunit alpha: pdhA; 2-oxoisovalerate dehydrogenase E1 component subunit beta: pdhB.
* (S)-3-Methyl-2-oxopentanoic acid + Thiamin diphosphate => 2-Methyl-1-hydroxybutyl-ThPP. (S)-3-Methyl-2-oxopentanoic acid + Thiamin diphosphate <=> 2-Methyl-1-hydroxybutyl-ThPP + CO2 (R07603, EC 1.2.4.4). Catalysed by 2-oxoisovalerate dehydrogenase E1 component subunit alpha: pdhA; 2-oxoisovalerate dehydrogenase E1 component subunit beta: pdhB.
* Enzyme N6-(lipoyl)lysine + 2-Methyl-1-hydroxybutyl-ThPP => [Dihydrolipoyllysine-residue (2-methylpropanoyl)transferase] S-(2-methylbutanoyl)dihydrolipoyllysine + Thiamin diphosphate. 2-Methyl-1-hydroxybutyl-ThPP + Enzyme N6-(lipoyl)lysine <=> [Dihydrolipoyllysine-residue (2-methylpropanoyl)transferase] S-(2-methylbutanoyl)dihydrolipoyllysine + Thiamin diphosphate (R07604, EC 1.2.4.4). Catalysed by 2-oxoisovalerate dehydrogenase E1 component subunit alpha: pdhA; 2-oxoisovalerate dehydrogenase E1 component subunit beta: pdhB.
* [Dihydrolipoyllysine-residue (2-methylpropanoyl)transferase] S-(2-methylbutanoyl)dihydrolipoyllysine => (S)-2-Methylbutanoyl-CoA + Enzyme N6-(dihydrolipoyl)lysine. (S)-2-Methylbutanoyl-CoA + Enzyme N6-(dihydrolipoyl)lysine <=> CoA + [Dihydrolipoyllysine-residue (2-methylpropanoyl)transferase] S-(2-methylbutanoyl)dihydrolipoyllysine (R03174, EC 2.3.1.168). Catalysed by 2-oxoisovalerate dehydrogenase E2 component (dihydrolipoyl transacylase): pdhC.
* 2-Methylbut-2-enoyl-CoA => (2S,3S)-3-Hydroxy-2-methylbutanoyl-CoA. (2S,3S)-3-Hydroxy-2-methylbutanoyl-CoA <=> 2-Methylbut-2-enoyl-CoA + H2O (R04204, EC 4.2.1.17). Catalysed by 3-hydroxyacyl-CoA dehydrogenase / enoyl-CoA hydratase / 3-hydroxybutyryl-CoA epimerase: fadJ (FIV01_10305); 3-hydroxyacyl-CoA dehydrogenase / enoyl-CoA hydratase / 3-hydroxybutyryl-CoA epimerase / enoyl-CoA isomerase: fadB (FIV01_14615).
* (2S,3S)-3-Hydroxy-2-methylbutanoyl-CoA <=> 2-Methylacetoacetyl-CoA. (2S,3S)-3-Hydroxy-2-methylbutanoyl-CoA + NAD+ <=> 2-Methylacetoacetyl-CoA + NADH + H+ (R04203, EC 1.1.1.35). Catalysed by 3-hydroxyacyl-CoA dehydrogenase / enoyl-CoA hydratase / 3-hydroxybutyryl-CoA epimerase: fadJ; 3-hydroxyacyl-CoA dehydrogenase / enoyl-CoA hydratase / 3-hydroxybutyryl-CoA epimerase / enoyl-CoA isomerase: fadB.
* 2-Methylacetoacetyl-CoA => Propanoyl-CoA + Acetyl-CoA. Propanoyl-CoA + Acetyl-CoA <=> CoA + 2-Methylacetoacetyl-CoA (R00927, EC 2.3.1.16). Catalysed by acetyl-CoA acyltransferase: fadI (FIV01_10310), fadA (FIV01_14620).
* Acetyl-CoA <=> Acetoacetyl-CoA. 2 Acetyl-CoA <=> CoA + Acetoacetyl-CoA (R00238, EC 2.3.1.16, 2.3.1.9). Catalysed by acetyl-CoA C-acetyltransferase: thlA1 (FIV01_16020), thlA2 (FIV01_20285); acetyl-CoA acyltransferase: fadI, fadA.
* [Dihydrolipoyllysine-residue (2-methylpropanoyl)transferase] S-(2-methylpropanoyl)dihydrolipoyllysine => 2-Methylpropanoyl-CoA + Enzyme N6-(dihydrolipoyl)lysine. 2-Methylpropanoyl-CoA + Enzyme N6-(dihydrolipoyl)lysine <=> CoA + [Dihydrolipoyllysine-residue (2-methylpropanoyl)transferase] S-(2-methylpropanoyl)dihydrolipoyllysine (R02662, EC 2.3.1.168). Catalysed by 2-oxoisovalerate dehydrogenase E2 component (dihydrolipoyl transacylase): pdhC.
* 2-Methylprop-2-enoyl-CoA => (S)-3-Hydroxyisobutyryl-CoA. 2-Methylprop-2-enoyl-CoA + H2O <=> (S)-3-Hydroxyisobutyryl-CoA (R04224, EC 4.2.1.17). Catalysed by 3-hydroxyacyl-CoA dehydrogenase / enoyl-CoA hydratase / 3-hydroxybutyryl-CoA epimerase: fadJ; 3-hydroxyacyl-CoA dehydrogenase / enoyl-CoA hydratase / 3-hydroxybutyryl-CoA epimerase / enoyl-CoA isomerase: fadB.
* (S)-3-Hydroxyisobutyrate <=> (S)-Methylmalonate semialdehyde. (S)-3-Hydroxyisobutyrate + NAD+ <=> (S)-Methylmalonate semialdehyde + NADH + H+ (R05066, EC 1.1.1.31). Catalysed by 3-hydroxyisobutyrate dehydrogenase: garR (FIV01_08200), mmsB (FIV01_15995).
* 3-Methylcrotonyl-CoA <=> 3-Hydroxyisovaleryl-CoA. 3-Hydroxyisovaleryl-CoA <=> 3-Methylcrotonyl-CoA + H2O (R04137, EC 4.2.1.17). Catalysed by 3-hydroxyacyl-CoA dehydrogenase / enoyl-CoA hydratase / 3-hydroxybutyryl-CoA epimerase: fadJ; 3-hydroxyacyl-CoA dehydrogenase / enoyl-CoA hydratase / 3-hydroxybutyryl-CoA epimerase / enoyl-CoA isomerase: fadB.
* Acetoacetate => Acetoacetyl-CoA. ATP + Acetoacetate + CoA <=> AMP + Diphosphate + Acetoacetyl-CoA (R01357, EC 6.2.1.16). Catalysed by acetoacetyl-CoA synthetase: acs2 (FIV01_20405).
* L-Valine <=> 3-Methyl-2-oxobutanoic acid. L-Valine + 2-Oxoglutarate <=> 3-Methyl-2-oxobutanoic acid + L-Glutamate (R01214, EC 2.6.1.42). Catalysed by branched-chain amino acid aminotransferase: ilvE.
* 2-Methyl-3-oxopropanoate => Propanoyl-CoA. 2-Methyl-3-oxopropanoate + CoA + NAD+ <=> Propanoyl-CoA + CO2 + NADH + H+ (R00922, EC 1.2.1.27). Catalysed by malonate-semialdehyde dehydrogenase (acetylating) / methylmalonate-semialdehyde dehydrogenase: mmsA1 (FIV01_04115), mmsA2 (FIV01_16015).
* L-Isoleucine <=> (S)-3-Methyl-2-oxopentanoic acid. L-Isoleucine + 2-Oxoglutarate <=> (S)-3-Methyl-2-oxopentanoic acid + L-Glutamate (R02199, EC 2.6.1.42). Catalysed by branched-chain amino acid aminotransferase: ilvE.
* L-3-Aminoisobutanoate <=> (S)-Methylmalonate semialdehyde. L-Alanine + (S)-Methylmalonate semialdehyde <=> Pyruvate + L-3-Aminoisobutanoate (R04187, EC 2.6.1.18). Catalysed by beta-alanine--pyruvate transaminase: FIV01_04120.
